Citrobacter koseri FDAARGOS_393
===============================

Carbohydrate-active enzymes of this genome, by CAZy family (locus or protein name [GenBank protein]).
Taxonomy ID: 545
Lineage: cellular organisms; Bacteria; Pseudomonadati; Pseudomonadota; Gammaproteobacteria; Enterobacterales; Enterobacteriaceae; Citrobacter
Glycoside Hydrolases (GH) in 50 proteins; GlycosylTransferases (GT) in 48 proteins; Carbohydrate Esterases (CE) in 3 proteins; Carbohydrate-Binding Modules (CBM) in 8 proteins

GH1
  CO700_17570 [ATF98721.1]
  CO700_16215 [ATF98479.1]
  CO700_18405 [ATF98873.1]
GH2
  CO700_19450 [ATF99057.1]
  CO700_04495 (LacZ) [ATF96356.1]
GH3
  CO700_14215 [ATF98113.1]
  CO700_08610 [ATF97099.1]
GH4
  CO700_22570 [ATF99620.1]
  CO700_09060 [ATF97181.1]
GH8
  CO700_21685 [ATF99456.1]
GH13
  CO700_21920 [ATF99500.1]
  CO700_12690 [ATF97838.1]
  CO700_01745 (TreC) [ATF95851.1]
  CO700_01720 [ATF95846.1]
GH19
  CO700_07240 [ATF96854.1]
  CO700_14720 [ATF98205.1]
GH23
  CO700_18750 [ATF98933.1]
  CO700_02560 [ATF95992.1]
  CO700_11520 [ATF97627.1]
  CO700_16495 [ATF98531.1]
GH23+CBM50+CBM50
  CO700_03655 [ATF96197.1]
GH24
  CO700_16675 [ATF98564.1]
  CO700_11975 [ATF99958.1]
GH31
  CO700_06875 [ATF96789.1]
  CO700_23445 [ATF99769.1]
GH37
  CO700_21610 (TreF) [ATF99443.1]
  CO700_11470 (TreA) [ATF97618.1]
GH38
  CO700_06375 [ATF96699.1]
  CO700_01725 [ATF95847.1]
GH43
  CO700_03150 [ATF96105.1]
GH63
  CO700_19475 [ATG00031.1]
GH73
  CO700_08480 (FlgJ) [ATF97076.1]
GH77
  CO700_21035 [ATF99338.1]
GH88
  CO700_06230 [ATF96671.1]
  CO700_19165 [ATF99006.1]
GH102
  CO700_18055 [ATF98810.1]
GH103
  CO700_17495 [ATF98706.1]
GH105
  CO700_12375 [ATF97786.1]
GH154
  CO700_19175 [ATF99008.1]
  CO700_06220 [ATF96670.1]
GH186
  CO700_08315 (MdoG) [ATF99917.1]
  CO700_10365 (MdoD) [ATF97424.1]
GHnc
  CO700_22520 [ATF99611.1]
  CO700_13065 [ATF97904.1]
  CO700_02145 [ATF95919.1]
  CO700_21910 [ATF99498.1]
  CO700_08560 [ATF97091.1]
GT2
  CO700_04230 [ATF96305.1]
  CO700_22110 [ATF99537.1]
  CO700_21430 [ATF99410.1]
  CO700_08320 [ATF97045.1]
  CO700_13800 [ATF98037.1]
  CO700_11820 [ATF97683.1]
  CO700_13910 (WcaE) [ATF98059.1]
  CO700_22150 [ATF99544.1]
  CO700_11915 [ATF97702.1]
  CO700_21695 (BcsA) [ATF99458.1]
  CO700_13930 (WcaA) [ATF98063.1]
  CO700_07365 [ATF96877.1]
GT4
  CO700_22180 [ATF99550.1]
  CO700_13855 (WcaL) [ATF98048.1]
  CO700_13885 (WcaI) [ATF98054.1]
GT5
  CO700_21145 [ATF99358.1]
GT8
  CO700_22160 [ATF99546.1]
  CO700_22165 [ATF99547.1]
  CO700_22170 [ATF99548.1]
GT9
  CO700_22140 [ATF99543.1]
  CO700_22135 [ATF99542.1]
  CO700_22155 [ATF99545.1]
GT19
  CO700_03515 [ATF96176.1]
GT20
  CO700_12495 [ATF97808.1]
GT26
  CO700_23065 [ATF99710.1]
GT28
  CO700_03050 (MurG) [ATF96085.1]
GT30
  CO700_22185 [ATF99551.1]
GT35
  CO700_21040 [ATF99339.1]
  CO700_21140 [ATF99357.1]
GT41
  CO700_12665 [ATF97834.1]
GT51
  CO700_20000 [ATF99159.1]
  CO700_20935 [ATF99323.1]
  CO700_03350 (MrcB) [ATF96143.1]
  CO700_16330 [ATF98498.1]
GT52
  CO700_22480 [ATF99604.1]
GT56
  CO700_23055 [ATF99708.1]
GT73
  CO700_11810 (WaaZ) [ATF97681.1]
GT111
  CO700_13795 [ATF98036.1]
GT118
  CO700_13810 [ATF98039.1]
GT119
  CO700_03045 [ATF96084.1]
  CO700_05895 [ATF96619.1]
GT120
  CO700_23060 [ATF99709.1]
GT121
  CO700_22145 [ATG00054.1]
GTnc
  CO700_13825 (PseG) [ATF98042.1]
  CO700_13920 (WcaC) [ATF98061.1]
  CO700_04225 [ATF96304.1]
GTnc+GT25
  CO700_04215 [ATF99880.1]
CE8
  CO700_06600 [ATF96737.1]
CE9
  CO700_06065 [ATF96643.1]
CE11
  CO700_03080 (LpxC) [ATF96091.1]
CBM34+GH13
  CO700_04730 [ATF96399.1]
CBM48+GH13
  CO700_21155 [ATF99360.1]
  CO700_21160 [ATF99361.1]
CBM50
  CO700_18330 [ATF98859.1]
  CO700_17290 [ATF98673.1]
  CO700_17715 [ATF98749.1]
  CO700_12280 [ATF97768.1]